Araip.86VYR targets (part 2 of 3)
Arachis ipaensis, PlantRegMap

Method: promoter scan with the factor's binding motif, no further support

Genes with the motif in their promoter, continued:
Araip.S24NV, Araip.I3Y6R, Araip.SP3D3, Araip.5K8JY, Araip.W3KIG, Araip.T3UA2, Araip.VR1QG, Araip.Z0RAA, Araip.Y12VP, Araip.289GB, Araip.TC9TY, Araip.1YR52, Araip.D2CP3, Araip.D7SFG, Araip.UT7XW, Araip.BH5Q5, Araip.38UT1, Araip.B7QQB, Araip.9B4G1, Araip.N4R7Y, Araip.WMP7D, Araip.IF50T, Araip.B4ZQA, Araip.MY3XD, Araip.AD77B,
Araip.5B62N, Araip.H3TVG, Araip.UGC3H, Araip.PP2EC, Araip.W5ZK1, Araip.F3MGN, Araip.XX28B, Araip.MW584, Araip.8Z4X6, Araip.5P69C, Araip.37TH3, Araip.Q1RER, Araip.3P183, Araip.90RCR, Araip.GJ7LV, Araip.D1M07, Araip.N3W5S, Araip.BUP0G, Araip.7HH1H, Araip.V3U5X, Araip.SIS4H, Araip.9D3W1, Araip.EXM1L, Araip.N2MW3, Araip.E3V3Y,
Araip.1G1M0, Araip.K9Z3Y, Araip.G5QQ0, Araip.89D00, Araip.G8V98, Araip.A9BPK, Araip.8K6RH, Araip.U2A53, Araip.6TB90, Araip.3XS24, Araip.ZR3MP, Araip.R31NC, Araip.VC2I3, Araip.YEJ2L, Araip.CL0U2, Araip.N0DQ0, Araip.60USQ, Araip.IRP0G, Araip.2U2EJ, Araip.TIZ0G, Araip.YD93A, Araip.IPV2S, Araip.86MAL, Araip.K1A48, Araip.PH4CK,
Araip.257YB, Araip.5XR69, Araip.L4CBU, Araip.S985N, Araip.LK0QW, Araip.XXE3X, Araip.C3S32, Araip.XDM00, Araip.TQS5U, Araip.17FGG, Araip.ATM1V, Araip.CJE4M, Araip.NB2RR, Araip.J66BF, Araip.X66EN, Araip.T7AEY, Araip.UY4GC, Araip.GW6P9, Araip.I4RZ0, Araip.W9BBB, Araip.FAG7U, Araip.C7HLU, Araip.Y462B, Araip.IS5C9, Araip.CP0XF,
Araip.R0RBL, Araip.V1VLH, Araip.MY2WL, Araip.F787E, Araip.P3UEF, Araip.9D138, Araip.V5W4F, Araip.L5SWJ, Araip.WQ86F, Araip.USK4J, Araip.T7T1I, Araip.F57AM, Araip.KYH6P, Araip.FTZ36, Araip.DMG2P, Araip.Z4C4J, Araip.EGV1E, Araip.XB6R2, Araip.45JEL, Araip.C1GAZ, Araip.UZ5UV, Araip.RC5I3, Araip.891PC, Araip.90YM8, Araip.T5RE9,
Araip.16FRE, Araip.V0UR0, Araip.L7GKF, Araip.RJJ5V, Araip.24TNQ, Araip.BVT38, Araip.A7VPV, Araip.7T4CY, Araip.5P39J, Araip.P75C0, Araip.EW35C, Araip.NY3ZR, Araip.X9SLF, Araip.I3DZV, Araip.UG5I7, Araip.95IW0, Araip.A4AYJ, Araip.W8VS3, Araip.HA1DH, Araip.6F88V, Araip.Q94B9, Araip.FAS21, Araip.VEU15, Araip.W0LDZ, Araip.EEM6X,
Araip.E472Z, Araip.X547G, Araip.DE3ZB, Araip.QXV18, Araip.CJ51X, Araip.8GA1V, Araip.1117E, Araip.K8E9B, Araip.J44VI, Araip.0JA9V, Araip.Z2IAU, Araip.JL870, Araip.YXB6F, Araip.RE9N7, Araip.K80PC, Araip.R1CPL, Araip.A4TEB, Araip.67JIL, Araip.6D3E7, Araip.FS7AP, Araip.JNW7G, Araip.23M3Y, Araip.4U33S, Araip.6CU5V, Araip.RZ4YD,
Araip.LH9ET, Araip.V8EYX, Araip.RH22Z, Araip.7T58U, Araip.Q26HL, Araip.KW5UK, Araip.ZTM17, Araip.U3852, Araip.32MBN, Araip.K5AAA, Araip.QZL83, Araip.708MF, Araip.K5Y49, Araip.CA0LR, Araip.RQB6B, Araip.4A201, Araip.LEP4V, Araip.68HT0, Araip.HL4D1, Araip.VZ4BS, Araip.SV63U, Araip.EZE10, Araip.EH6F9, Araip.99YGJ, Araip.E9VAY,
Araip.9ZI4V, Araip.D3QX1, Araip.E43D4, Araip.D9X2M, Araip.MS1SV, Araip.Y1811, Araip.5Z160, Araip.8LI6X, Araip.2U0KZ, Araip.V8DUY, Araip.G2U19, Araip.U8E85, Araip.G96XD, Araip.Z3L1S, Araip.JX1DN, Araip.4TC7P, Araip.4V899, Araip.H2PU7, Araip.Y9N8B, Araip.H3FLV, Araip.D1IT3, Araip.L9NXN, Araip.NT3MQ, Araip.T5GZ8, Araip.T7I85,
Araip.TUV2T, Araip.467WI, Araip.3QI91, Araip.J5XK0, Araip.2NT8C, Araip.E1GNI, Araip.65I8T, Araip.I2SLZ, Araip.5L5MV, Araip.BYF4T, Araip.97BI5, Araip.SWP6B, Araip.79B36, Araip.1EK50, Araip.D054C, Araip.Q7F6I, Araip.128I8, Araip.30KDS, Araip.G56CB, Araip.30ZH3, Araip.27NWE, Araip.AE5LL, Araip.MXJ8P, Araip.89A9Z, Araip.Q0ACF,
Araip.RBM3P, Araip.SFD3C, Araip.57XX2, Araip.G6AMH, Araip.FE56J, Araip.0S5YT, Araip.0Y594, Araip.HY2YI, Araip.2NZ7S, Araip.U8SW2, Araip.BXY3B, Araip.IHG0R, Araip.0U4IT, Araip.DEH65, Araip.UQJ35, Araip.C4BGM, Araip.1QC5L, Araip.99NZD, Araip.7BD10, Araip.35XRZ, Araip.R4W84, Araip.GSF51, Araip.A23JJ, Araip.TC95B, Araip.GP5GN,
Araip.Q85BX, Araip.K4V3D, Araip.C92HZ, Araip.17GQF, Araip.IPD6U, Araip.Y52PP, Araip.U4SN7, Araip.MJE67, Araip.RX5S2, Araip.RVY58, Araip.QT4K4, Araip.BSG60, Araip.W7PK1, Araip.NY5B8, Araip.12E24, Araip.59R6B, Araip.EP7K3, Araip.II6PL, Araip.W9EY0, Araip.VKX3X, Araip.8GU9K, Araip.8YL5Y, Araip.I5Q0C, Araip.YWB75, Araip.09HTK,
Araip.01SAD, Araip.W27SB, Araip.24NCM, Araip.15SKI, Araip.WZP2U, Araip.95FEH, Araip.EYI9E, Araip.ELB5Q, Araip.0D160, Araip.V4E0F, Araip.RQ6E9, Araip.W59LW, Araip.YS1VM, Araip.SU2VF, Araip.TL612, Araip.TSK3A, Araip.CNH4K, Araip.2XD5X, Araip.R04FK, Araip.VAS61, Araip.VS9P5, Araip.XCD66, Araip.SCT8D, Araip.6R0Q8, Araip.D8U36,
Araip.DIA58, Araip.Y0ZFX, Araip.0BZ8N, Araip.H0IV1, Araip.H68NF, Araip.JIJ0Q, Araip.GJ3XN, Araip.6R1B8, Araip.RT1VC, Araip.46JA3, Araip.TV1TM, Araip.7H8TH, Araip.IT341, Araip.IEQ0L, Araip.YQV6W, Araip.8N9BQ, Araip.KU7FX, Araip.AV5UM, Araip.US3VF, Araip.D9ZTG, Araip.JRC5H, Araip.16L7J, Araip.F1Z67, Araip.D9HK3, Araip.WXQ2N,
Araip.UVL6T, Araip.TI2QU, Araip.39JN9, Araip.WTN01, Araip.C8WKU, Araip.V9W0G, Araip.B0X6L, Araip.KCG3E, Araip.1L28G, Araip.NI92H, Araip.G4TIU, Araip.NTN0B, Araip.5PK3U, Araip.9YL2S, Araip.40836, Araip.XPK3R, Araip.X34PY, Araip.IE0US, Araip.K7XAG, Araip.S1YR9, Araip.4LB6F, Araip.K8CXS, Araip.2G4AH, Araip.X6HGP, Araip.XJE79,
Araip.PRZ9J, Araip.TA3R1, Araip.LDB2J, Araip.E4JIB, Araip.A4Y4Y, Araip.EM9HZ, Araip.MZ5AD, Araip.MC2EM, Araip.UJ6BH, Araip.37QVX, Araip.L28UC, Araip.G27IP, Araip.9M4V3, Araip.96ZXP, Araip.KK73W, Araip.S2EYP, Araip.QN614, Araip.HRH30, Araip.EA1XF, Araip.3L67X, Araip.SHH88, Araip.KWT1V, Araip.PTB9G, Araip.C42RV, Araip.SZR1J,
Araip.Z6SP1, Araip.71W8G, Araip.K6QDQ, Araip.03MUG, Araip.J1DW9, Araip.Q8TW2, Araip.8F5W9, Araip.D85Z4, Araip.H444F, Araip.A4NVM, Araip.61EYR, Araip.ZL9KD, Araip.VUD15, Araip.P3T9T, Araip.H7NN5, Araip.MZJ7P, Araip.5T49A, Araip.QK072, Araip.HEI1D, Araip.34Z75, Araip.BG5YS, Araip.MJJ8M, Araip.I4J5L, Araip.58UVE, Araip.YPX45,
Araip.KG67D, Araip.8ZP6J, Araip.RZ43F, Araip.RKA1Y, Araip.00DYU, Araip.8Z0XR, Araip.E26FT, Araip.K2NTQ, Araip.HW8E3, Araip.AW92K, Araip.CS9Y3, Araip.RG64D, Araip.7F1S1, Araip.Y0YWU, Araip.2T2CJ, Araip.5G2GL, Araip.5450Y, Araip.774UX, Araip.D69JN, Araip.A8XV6, Araip.ADY7C, Araip.NCA4A, Araip.D16QR, Araip.V16E1, Araip.AEF9E,
Araip.U8TZA, Araip.BTV23, Araip.EW2WQ, Araip.JV8M8, Araip.TX24K, Araip.51T0U, Araip.ZN6CK, Araip.5DF0S, Araip.A41P9, Araip.9F52R, Araip.Y6QYT, Araip.M0K3R, Araip.N3HEG, Araip.J9FJT, Araip.16NEB, Araip.N76GL, Araip.P64B2, Araip.4K306, Araip.88K8I, Araip.D3HL4, Araip.V1SVU, Araip.6L5YH, Araip.7RY60, Araip.HJD15, Araip.JE1Y1,
Araip.E2CT0, Araip.413XT, Araip.DN0Q3, Araip.U58DA, Araip.F4TTY, Araip.N40QT, Araip.P259V, Araip.YK172, Araip.88JRB, Araip.3EM6P, Araip.AQC51, Araip.WF4P7, Araip.58WYB, Araip.57LQ6, Araip.2K13U, Araip.FUK3E, Araip.H9YL4, Araip.7W8HP, Araip.F09LU, Araip.B3ACN, Araip.JUG66, Araip.Q4FLH, Araip.5CZ5R, Araip.Q22YR, Araip.MJ7YV,
Araip.YWJ8D, Araip.ZB391, Araip.GJD8K, Araip.534K5, Araip.MNC08, Araip.BF9RD, Araip.EKC8G, Araip.Q86TI, Araip.730QA, Araip.KLH8T, Araip.9Z9MC, Araip.C8XN8, Araip.B0QRC, Araip.P4SQE, Araip.MJR9R, Araip.4L5C7, Araip.WJ4AY, Araip.RBA5R, Araip.CS6U0, Araip.DRC3I, Araip.CSH9M, Araip.TE15V, Araip.ADW87, Araip.LR314, Araip.MWX33,
Araip.PT27J, Araip.YD5YD, Araip.D4XY0, Araip.7MS83, Araip.CR61Q, Araip.F4I7X, Araip.AE7EH, Araip.S9L2E, Araip.FB0AM, Araip.XV64Q, Araip.TGJ1H, Araip.ZG28U, Araip.JE344, Araip.5S29E, Araip.X1PKW, Araip.A2R7S, Araip.YGW6A, Araip.ZP5QD, Araip.6H8BG, Araip.YG9V7, Araip.Y9MUN, Araip.WW8Y7, Araip.LC5US, Araip.FH7NN, Araip.VPV02,
Araip.883L5, Araip.WB8ID, Araip.47910, Araip.94AE5, Araip.4D681, Araip.044E8, Araip.AKY56, Araip.3V265, Araip.9EJ6I, Araip.VA01H, Araip.B4L66, Araip.TCH5I, Araip.5KV8L, Araip.PEJ3S, Araip.R6HI8, Araip.5EW8S, Araip.HI3MA, Araip.46SXG, Araip.026GV, Araip.KTF4C, Araip.72JTP, Araip.LRG4I, Araip.SM9HN, Araip.QM4D8, Araip.DZN00,
Araip.39FPQ, Araip.80YPT, Araip.36QRN, Araip.HCK5K, Araip.GUI3M, Araip.V3P4F, Araip.UMC7Z, Araip.DHX2R, Araip.4P87L, Araip.8CD8E, Araip.V2CL1, Araip.NG8TV, Araip.45K6W, Araip.EAZ0R, Araip.MR96W, Araip.WI51C, Araip.SRP5E, Araip.3Q9JC, Araip.GMV49, Araip.M3AND, Araip.J2TZS, Araip.E0VCC, Araip.F0K9S, Araip.ST8YG, Araip.UTP62,
Araip.T3PT5, Araip.T4IG6, Araip.713R1, Araip.DC7FR, Araip.LD65U, Araip.J8KA7, Araip.K54JX, Araip.YA8KJ, Araip.M8E98, Araip.GD3PG, Araip.52IWG, Araip.TDH2D, Araip.AX32F, Araip.CI87W, Araip.F0XBV, Araip.S0T1A, Araip.38PRS, Araip.953FR, Araip.E3LGC, Araip.L11FI, Araip.NR5KZ, Araip.2C30X, Araip.SJD2F, Araip.UP04B, Araip.W8KP6,
Araip.59472, Araip.M791V, Araip.M8CB8, Araip.5V2ZB, Araip.D12QQ, Araip.X3D7D, Araip.Z370E, Araip.43PEK, Araip.60FQH, Araip.ZB615, Araip.MY4SP, Araip.X5MX1, Araip.IE287, Araip.LL42G, Araip.F0Z9B, Araip.WJ0C8, Araip.U2KEA, Araip.20YCV, Araip.77U0S, Araip.SDT9P, Araip.87KKE, Araip.WF7XB, Araip.BS5A9, Araip.Q8342, Araip.J6LWE,
Araip.9I2GC, Araip.3EB8R, Araip.FF6DE, Araip.IU6WS, Araip.D7DEK, Araip.V8GLM, Araip.CNQ48, Araip.DU060, Araip.L7Y2B, Araip.LVJ4W, Araip.Z58AS, Araip.TG21P, Araip.W0R6D, Araip.YYM3K, Araip.JC7Y8, Araip.2G38G, Araip.F8YZF, Araip.MGZ89, Araip.245BC, Araip.KSG9E, Araip.DPG3Z, Araip.UV352, Araip.KL33S, Araip.R5RAG, Araip.HRN64,
Araip.B25XR, Araip.SM0KE, Araip.HS9YY, Araip.CS9FZ, Araip.AA5NQ, Araip.NEM14, Araip.9G8CD, Araip.GJE9Q, Araip.EK2ZC, Araip.7TJ7Y, Araip.87DC8, Araip.UMR2E, Araip.A4R36, Araip.B0NA7, Araip.CZ3V0, Araip.7UB2Y, Araip.IU55E, Araip.SK1X8, Araip.UY1E7, Araip.CR3I5, Araip.VQ034, Araip.K5G7V, Araip.3S8F9, Araip.NAY2X, Araip.7Z2H8,
Araip.Y5RDD, Araip.FI6NM, Araip.1409G, Araip.A16W6, Araip.W6PBK, Araip.M7Q29, Araip.V3FF6, Araip.5FR1Z, Araip.X7S59, Araip.74WX2, Araip.BYN0W, Araip.M1Q3E, Araip.8JW62, Araip.I1G2K, Araip.L3BR1, Araip.791QQ, Araip.1196V, Araip.LM302, Araip.QI32R, Araip.YQ2IN, Araip.ZAG2T, Araip.I1QLT, Araip.D6Z0F, Araip.Z427Z, Araip.F9D92,
Araip.RP1HV, Araip.U82B1, Araip.P3SXN, Araip.SU28H, Araip.GTR7Z, Araip.SYL17, Araip.I79PD, Araip.A22ZE, Araip.62APN, Araip.5T2HK, Araip.ITN4D, Araip.P9G61, Araip.6M70V, Araip.71T2M, Araip.G9ZI8, Araip.IMY28, Araip.FD5C5, Araip.H4QT2, Araip.EDF6M, Araip.FUG1X, Araip.XTW4A, Araip.X57F0, Araip.QZ9JJ, Araip.HH74J, Araip.Q0KPF,
Araip.11QVR, Araip.HCM3G, Araip.UR3AF, Araip.75MZ6, Araip.F6KFZ, Araip.RKI03, Araip.WM8T3, Araip.NKS1T, Araip.K8CUR, Araip.6V57K, Araip.6X525, Araip.HZ9KC, Araip.AGY2D, Araip.W08DN, Araip.8NJ16, Araip.WHD06, Araip.F9L6J, Araip.JLI3V, Araip.XN55W, Araip.DG9PU, Araip.R56PS, Araip.R12MZ, Araip.H0PL5, Araip.P70G5, Araip.K8DQG,
Araip.UU7KH, Araip.TI2C9, Araip.69VRX, Araip.3KR5V, Araip.HVS58, Araip.ZY568, Araip.T9IJB, Araip.JIL9K, Araip.TV66E, Araip.DZ5A7, Araip.KE2TZ, Araip.DKG32, Araip.K754F, Araip.59J7K, Araip.TLY67, Araip.XM92S, Araip.2H64G, Araip.3T3XA, Araip.FY2XT, Araip.S1F84, Araip.WTN7U, Araip.N8J8H, Araip.4Y4TF, Araip.FGD23, Araip.9T5G2,
Araip.08W23, Araip.MR81E, Araip.E9VBH, Araip.J6IXE, Araip.2LX3X, Araip.N0A2Y, Araip.WK203, Araip.IJ253, Araip.H1TBG, Araip.33GG2, Araip.Z3ZCV, Araip.C4G6A, Araip.B24FS, Araip.S5A8A, Araip.1F20G, Araip.4L2W6, Araip.B29WE, Araip.0D2JJ, Araip.X3YY3, Araip.FTX46, Araip.JG6CB, Araip.9G1DW, Araip.5P1A1, Araip.BLH6F, Araip.IZ1DL,
Araip.HC0JE, Araip.YD443, Araip.IQ4XK, Araip.TE92A, Araip.53KJT, Araip.85I7Y, Araip.I8S67, Araip.8F6W2, Araip.PDZ35, Araip.88WMM, Araip.AU5HG, Araip.I3ZM0, Araip.QU734, Araip.60J6J, Araip.UM1IP, Araip.YN270, Araip.97J71, Araip.67QKV, Araip.PZ6AQ, Araip.SA2FR, Araip.79LYX, Araip.EL45E, Araip.14YQZ, Araip.GW6LY, Araip.0MC7L,
Araip.P5MA9, Araip.DT5CE, Araip.7CL22, Araip.XDV2I, Araip.S4T15, Araip.882H9, Araip.BP4Q3, Araip.5Z1NX, Araip.MZY1H, Araip.D1704, Araip.73VIR, Araip.Y99KJ, Araip.CW8B2, Araip.QE12A, Araip.XP0YP, Araip.GTX28, Araip.C07Z7, Araip.TZ9C1, Araip.5U4M3, Araip.SS7EV, Araip.M4TVL, Araip.290IE, Araip.UR8PC, Araip.1H1ZU, Araip.X4UBD,
Araip.2ZF1Y, Araip.RTJ8L, Araip.RM2KP, Araip.SLU04, Araip.0KX81, Araip.PU3AY, Araip.62ZD7, Araip.60BT5, Araip.ZDG01, Araip.NP2VV, Araip.EP8KE, Araip.22DFM, Araip.WB197, Araip.2MJ5K, Araip.2UE7A, Araip.DG5P9, Araip.6N0Z9, Araip.K6Q3Y, Araip.AI1YP, Araip.W5573, Araip.UB9AI, Araip.81MG0, Araip.Z8YJ9, Araip.76UVC, Araip.525AQ,
Araip.5P8B2, Araip.6Q19X, Araip.9HP8I, Araip.XM3Y9, Araip.C2LD1, Araip.DY1NU, Araip.F7QJH, Araip.DY5T7, Araip.QRE1W, Araip.3H6ZY, Araip.5FB8R, Araip.1Q3SQ, Araip.6W8EU, Araip.SG3MB, Araip.L3A4T, Araip.WYU3G, Araip.QM9UX, Araip.Q2JPR, Araip.T0ILT, Araip.I48PQ, Araip.GJB4V, Araip.L5QLD, Araip.K3GK4, Araip.QKB7K, Araip.6Q446,
Araip.8AS9F, Araip.KWB60, Araip.56WT8, Araip.4T59N, Araip.QWF2Z, Araip.8J9ZD, Araip.J98GW, Araip.HB4AE, Araip.N1N85, Araip.H0CEM, Araip.N9VN1, Araip.Y8BCN, Araip.W0CBZ, Araip.X9MCL, Araip.6QU3F, Araip.GPG26, Araip.YZ55S, Araip.KZW5B, Araip.TPD9G, Araip.LXK9L, Araip.V48CN, Araip.ZW511, Araip.F3TE1, Araip.7T6EN, Araip.XMN4H,
Araip.E9AXW, Araip.L1MJA, Araip.B159M, Araip.P3BCC, Araip.ED9LT, Araip.5583C, Araip.F555P, Araip.8G6TI, Araip.TI2JV, Araip.D4JBQ, Araip.Z39NZ, Araip.ER7MZ, Araip.Z1QYB, Araip.V8ASR, Araip.PJ7IF, Araip.AX1YB, Araip.X9M41, Araip.R76XX, Araip.W6I1W, Araip.32X2R, Araip.B03U9, Araip.18DX7, Araip.51Q21, Araip.C9UG3, Araip.L96J7,
Araip.MWT1D, Araip.E9N7G, Araip.41CUC, Araip.FF95Q, Araip.VSW8B, Araip.RI301, Araip.I6BSE, Araip.I9TR1, Araip.5V540, Araip.KZ1IC, Araip.E4UKA, Araip.U473Y, Araip.TPC1P, Araip.CC4A1, Araip.SM4VG, Araip.14WPS, Araip.0SN25, Araip.EE4U2, Araip.2HW11, Araip.59R5M, Araip.NI6W7, Araip.WKQ5G, Araip.FW2PT, Araip.TY0CK, Araip.ZY86Z,
Araip.37MM8, Araip.CST0S, Araip.SAW4M, Araip.E6S85, Araip.E55CH, Araip.I4CFI, Araip.EZ6NU, Araip.MPF8R, Araip.HY224, Araip.MUK84, Araip.1V5ZI, Araip.FGY3Y, Araip.PSL8C, Araip.6S3DY, Araip.UK7ZJ, Araip.25B03, Araip.8K8UZ, Araip.6XF23, Araip.R6I9S, Araip.H2UIN, Araip.R7UJS, Araip.CIZ6F, Araip.9X5LK, Araip.V8FQ3, Araip.PB3YQ,
Araip.E0E2F, Araip.84LR8, Araip.J0ASE, Araip.E5A7U, Araip.84ACM, Araip.XG71D, Araip.0612H, Araip.W3VYE, Araip.05JE5, Araip.JP9Q5, Araip.P7C7F, Araip.6M41J, Araip.CUX0Z, Araip.Y6GWP, Araip.YNX4D, Araip.1F9FC, Araip.MCH9G, Araip.X3S5Z, Araip.2L6KD, Araip.QIS54, Araip.5XK5M, Araip.H639W, Araip.U82F4, Araip.T9DPL, Araip.R7ZBI,
Araip.U5NBJ, Araip.P3DZD, Araip.ULJ7K, Araip.44P1W, Araip.Y2JMT, Araip.L6IGS, Araip.3TX6Y, Araip.G9XAZ, Araip.U8UTV, Araip.X8QU6, Araip.8G34G, Araip.5R0B1, Araip.58SA1, Araip.PP5S8, Araip.5804B, Araip.DY4DL, Araip.UG2G4, Araip.GC3C4, Araip.AMI35, Araip.TL6J2, Araip.YQ33B, Araip.UFJ3Y, Araip.DY62Y, Araip.8RL2K, Araip.SWR4M,
Araip.ZS1TK, Araip.V0GV4, Araip.1L67X, Araip.304AV, Araip.TFB0E, Araip.B5WG1, Araip.Q2QUM, Araip.W2C9M, Araip.RKI4J, Araip.P207F, Araip.QL4LD, Araip.G2EEN, Araip.TJ1RE, Araip.ADW97, Araip.QK6TW, Araip.UCS32, Araip.7DL1X, Araip.RPL3I, Araip.E7JWF, Araip.H2JAJ, Araip.URF67, Araip.MQ8LJ, Araip.ZG05L, Araip.80Y3N, Araip.T74VP,
Araip.UJ8LG, Araip.Z4PZR, Araip.C51U8, Araip.0I6KS, Araip.73614, Araip.PF1MQ, Araip.514Q3, Araip.M6VPF, Araip.263ND, Araip.ZS5IF, Araip.81PGB, Araip.LZR9B, Araip.UJ4AR, Araip.Y4ZCC, Araip.I2EXW, Araip.YR0M9, Araip.V8608, Araip.XY97A, Araip.Q1G5L, Araip.UE19H, Araip.26QE5, Araip.3N7XM, Araip.TJA70, Araip.750HF, Araip.N7Y38,
Araip.15EJY, Araip.JGS8U, Araip.PK5R5, Araip.5W4YQ, Araip.T5ETD, Araip.RG2CK, Araip.U2VRF, Araip.Z3V7M, Araip.RZX4D, Araip.D44CN, Araip.DI13Q, Araip.TD549, Araip.TV5CN, Araip.M38YS, Araip.C1BEJ, Araip.FTA1G, Araip.FR26E, Araip.6Q089, Araip.Z1BSJ, Araip.2VT95, Araip.AXA30, Araip.G76CQ, Araip.ZIE80, Araip.JD5VD, Araip.X4HLT,
Araip.UTZ6Y, Araip.I3LVN, Araip.15H8S, Araip.1JA95, Araip.X70XP, Araip.M6R3N, Araip.CL3J2, Araip.5C24Z, Araip.AR1XP, Araip.33UL3, Araip.TG23L, Araip.VS2ZZ, Araip.LM9YF, Araip.0P2W0, Araip.GLD86, Araip.D5B3H, Araip.0D7M1, Araip.QUX0P, Araip.D1J6I, Araip.333ER, Araip.QIP2H, Araip.T8GFR, Araip.WT8SM, Araip.GV4U6, Araip.MAN9C,
Araip.N73Q7, Araip.FLC8C, Araip.YQ21T, Araip.B4571, Araip.Z8ES3, Araip.JM5TE, Araip.11ACR, Araip.XN9RW, Araip.1185X, Araip.KM653, Araip.TE8Q1, Araip.N5K6I, Araip.J9TAK, Araip.RN11M, Araip.98SU9, Araip.ASJ70, Araip.R83UM, Araip.8L6GV, Araip.87MIE, Araip.0L45L, Araip.40UH8, Araip.9A3ZM, Araip.B2RDC, Araip.BU70Y, Araip.P78H4,
Araip.684NP, Araip.67DP4, Araip.ATF8R, Araip.2U2N9, Araip.GHY0P, Araip.31XHT, Araip.N0Z46, Araip.CB9BY, Araip.C36LC, Araip.0X1KS, Araip.9R1LI, Araip.MMG8G, Araip.F0TL2, Araip.CF57X, Araip.CT6FK, Araip.VF6UI, Araip.K7ZBG, Araip.KL1K8, Araip.KUK7L, Araip.IX726, Araip.WRX6Z, Araip.N253Z, Araip.C56IQ, Araip.BJ5NT, Araip.9EY2A,
Araip.G3KVX, Araip.LQP1R, Araip.5JT26, Araip.S1VT2, Araip.7RJ08, Araip.B73H0, Araip.70G6A, Araip.20970, Araip.160UG, Araip.KNV4R, Araip.ACM0R, Araip.U9Y4R, Araip.0R69M, Araip.XI66D, Araip.R006S, Araip.B3AFK, Araip.HH7T0, Araip.Q5MPS, Araip.IDF2B, Araip.0Z96J, Araip.G3RW4, Araip.D2YT9, Araip.E47JH, Araip.B03QY, Araip.X3F1A,
Araip.Z6V79, Araip.X54KK, Araip.R3DAE, Araip.GZC6J, Araip.PY0W6, Araip.541SF, Araip.8P06L, Araip.2061H, Araip.D926H, Araip.IS7MX, Araip.CW9LM, Araip.EZY92, Araip.6SI7V, Araip.8N1VT, Araip.YKW8W, Araip.4E2NG, Araip.MQ4Q8, Araip.GS3JH, Araip.1R17Z, Araip.9S7LJ, Araip.43RMY, Araip.Y64WM, Araip.QGV2W, Araip.2SH4C, Araip.3P04N,
Araip.B5XHT, Araip.AF9FL, Araip.13XDD, Araip.6749X, Araip.U8FVY, Araip.90Q1T, Araip.HNM8R, Araip.AK5QF, Araip.Q6R65, Araip.TQ7DY, Araip.U1IEA, Araip.BKC0D, Araip.65GPJ, Araip.3P3GM, Araip.7Z2QR, Araip.S31HP, Araip.VBG2W, Araip.TL3XP, Araip.S339P, Araip.LEG4Y, Araip.G3TBF, Araip.S1TXU, Araip.P7KNR, Araip.4C0FP, Araip.PLU2V,
Araip.48VTI, Araip.97XAF, Araip.UZ8LQ, Araip.WK5JG, Araip.X7NAU, Araip.T3TTQ, Araip.P6F12, Araip.XSN9B, Araip.E8GDT, Araip.F97VI, Araip.R8DJ1, Araip.8V9X0, Araip.V4D1L, Araip.IMD5Y, Araip.LL8C3, Araip.FB68F, Araip.Q7EPA, Araip.14067, Araip.KKA0A, Araip.TL0AY, Araip.LZ33Y, Araip.46U9C, Araip.95792, Araip.DR8AA, Araip.7CF1P,
Araip.VM97J, Araip.MU5GG, Araip.ZD9NB, Araip.HYL9S, Araip.3S40C, Araip.I02AU, Araip.XZ72K, Araip.MX4H9, Araip.II3JP, Araip.Q0YSD, Araip.GQL9T, Araip.95H9I, Araip.TM8D8, Araip.YX1DI, Araip.J2LHI, Araip.JKW72, Araip.V53R7, Araip.Z36KU, Araip.16QNC, Araip.E7TT5, Araip.B0CEW, Araip.6F0KW, Araip.77UV5, Araip.JCS7V, Araip.7QG2Y,
Araip.30ZUG, Araip.KB50Q, Araip.Q0PDK, Araip.N4LU6, Araip.P6025, Araip.8HG4H, Araip.ZD2LH, Araip.DR3UJ, Araip.22E3Q, Araip.MS7KA, Araip.VT49U, Araip.YDU5X, Araip.QT8AM, Araip.G7F8Y, Araip.YLK1G, Araip.T34LE, Araip.R3S6C, Araip.H08Z9, Araip.7G39G, Araip.JP448, Araip.E2MIX, Araip.DW0BF, Araip.A28TV, Araip.151ZA, Araip.8WB17,
Araip.V2L0E, Araip.9ZL05, Araip.77CGU, Araip.K6VIM, Araip.W6DN5, Araip.EV9R4, Araip.QD757, Araip.A1LLW, Araip.R46HR, Araip.U7E6I, Araip.NZ9WW, Araip.H3LGE, Araip.RH70W, Araip.3W2E6, Araip.VFX46, Araip.CNE8K, Araip.JGI6H, Araip.X2SDZ, Araip.FW38D, Araip.BY8AD, Araip.XA6QM, Araip.CI1GD, Araip.VE3GE, Araip.18QQE, Araip.RNY3D,
Araip.6P2F9, Araip.UZ8T0, Araip.TW5KS, Araip.MIY8R, Araip.Y3R4K, Araip.ER14W, Araip.AP8LU, Araip.MDG57, Araip.R1VPM, Araip.8J0WD, Araip.3GL3Z, Araip.B2GAR, Araip.VYK9W, Araip.I56T6, Araip.Q5V4M, Araip.79Z9K, Araip.WID3K, Araip.JY5KL, Araip.1VF25, Araip.28UH7, Araip.74TNL, Araip.866IZ, Araip.ZM731, Araip.DDT4X, Araip.GYY1Z,
Araip.BE9WU, Araip.RWW1V, Araip.L0EI1, Araip.MJ8JV, Araip.64IP1, Araip.S5AXP, Araip.NP0E3, Araip.0178A, Araip.VLM2P, Araip.WF303, Araip.ZJH3Q, Araip.HF3MP, Araip.C26XV, Araip.B7RLF, Araip.EGW04, Araip.I8VD8, Araip.QE5ZB, Araip.1ML5Q, Araip.N4R5C, Araip.I8WNW, Araip.NCY17, Araip.4S6LK, Araip.R8VZC, Araip.556GV, Araip.Y92IB,
Araip.13D8C, Araip.FW1K9, Araip.E9T3V, Araip.Y3RYK, Araip.8IG59, Araip.EM19V, Araip.T8CW4, Araip.X8TW3, Araip.NF0H7, Araip.HEU5S, Araip.HQ0LM, Araip.RK0IR, Araip.V76CX, Araip.654K0, Araip.RL5KC, Araip.F9D3A, Araip.JC3B5, Araip.1V3M7, Araip.FVB3P, Araip.QZ7KK, Araip.DFI7Z, Araip.JHL1F, Araip.CU4DG, Araip.UW8U0, Araip.SPD56,
Araip.H2JA3, Araip.66QY3, Araip.U5FXW, Araip.2T08L, Araip.SKP9Y, Araip.RF6JU, Araip.M2GYW, Araip.BB10H, Araip.W9BA5, Araip.P2A6K, Araip.NH8J1, Araip.I0WHP, Araip.GMN62, Araip.K8PTD, Araip.LMJ3R, Araip.Q5U4J, Araip.EMI4R, Araip.06FLN, Araip.U0W6U, Araip.77WYN, Araip.4C5D4, Araip.SQ1RD, Araip.XK3E2, Araip.U70G7, Araip.AP9BE,
Araip.8W8RT, Araip.F29GY, Araip.M137M, Araip.EV6IH, Araip.PS70U, Araip.1T581, Araip.7Y21E, Araip.VXJ8G, Araip.P551V, Araip.RA1B9, Araip.1R458, Araip.L6K9U, Araip.IHW4T, Araip.63FSQ, Araip.1K6LL, Araip.GB19B, Araip.0X7AR, Araip.LD6G8, Araip.2M20Z, Araip.0P8HA, Araip.V73AP, Araip.Y3RA3, Araip.9P7H7, Araip.FJL9Y, Araip.T42NE,
Araip.R5SLN, Araip.73VEI, Araip.NK2TV, Araip.R1RQ4, Araip.901YW, Araip.2550Y, Araip.507R1, Araip.M6WYG, Araip.24K8H, Araip.P9S8U, Araip.Y012Q, Araip.M7BIH, Araip.X4U9P, Araip.3Y33J, Araip.2A041, Araip.Q10LZ, Araip.NZG3T, Araip.6G8ZI, Araip.S41HQ, Araip.04ZQM, Araip.PFC6Q, Araip.6905E, Araip.4226S, Araip.A0YGN, Araip.BJ8XV,
Araip.57MNF, Araip.XY43S, Araip.P9GRX, Araip.SW0VG, Araip.XQM2B, Araip.W1HEM, Araip.U49S5, Araip.0DP9U, Araip.HI7BJ, Araip.M90ED, Araip.CJ6QT, Araip.UN5UI, Araip.58KHM, Araip.83QR1, Araip.4HF43, Araip.86HWZ, Araip.LQ0XU, Araip.Z3DDK, Araip.D1WAK, Araip.41SX1, Araip.ETG2L, Araip.JT7PK, Araip.36SP7, Araip.Z77CR, Araip.3XJ9M,
Araip.FE2LB, Araip.FUN0B, Araip.V37LB, Araip.HF56B, Araip.364H9, Araip.IU61G, Araip.88QPZ, Araip.DB9NC, Araip.A7YVQ, Araip.L0ILA, Araip.VWG1D, Araip.1163V, Araip.P90R5, Araip.2YY4D, Araip.ERT09, Araip.EH80H, Araip.1K8HQ, Araip.CXK95, Araip.54KHI, Araip.QC4K0, Araip.YC14V, Araip.21FCG, Araip.MFA1G, Araip.Z6K8P, Araip.4L18R,
Araip.68SYR, Araip.M9WTC, Araip.EI0SQ, Araip.W4FSU, Araip.QR2N6, Araip.FE18M, Araip.4X0AH, Araip.ZWZ8M, Araip.581AC, Araip.MD5X3, Araip.YHZ7S, Araip.24FNG, Araip.X8SZG, Araip.85ZXV, Araip.4A57R, Araip.V9YKC, Araip.CJI78, Araip.ZR1EV, Araip.87DT0, Araip.IH9DT, Araip.FGD5D, Araip.JDL4L, Araip.TX0IY, Araip.GD26H, Araip.KA49D,
Araip.70N1Z, Araip.18STC, Araip.P38YN, Araip.B85X3, Araip.Z6IM5, Araip.T1T8F, Araip.328ET, Araip.S680P, Araip.WB8CS, Araip.J20VF, Araip.S35CQ, Araip.IA5V1, Araip.Z7RLS, Araip.X7MTU, Araip.L60YZ, Araip.9P7KS, Araip.Z8RFN, Araip.K82BP, Araip.0JK6A, Araip.A108F, Araip.645I6, Araip.Y6P1X, Araip.2C3I5, Araip.H5M7Y, Araip.3G7VP,
Araip.UUB38, Araip.62TB9, Araip.KXA47, Araip.Y6P2P, Araip.9D01R, Araip.YKB0P, Araip.U5HEI, Araip.XY52C, Araip.51EE2, Araip.MQ8NM, Araip.56MFZ, Araip.U3RYA, Araip.EDH29, Araip.M0JN0, Araip.0I9CD, Araip.WRA68, Araip.E4ENV, Araip.TJ48Q, Araip.P23RN, Araip.87KUD, Araip.DVM5C, Araip.VN0A4, Araip.65ZUC, Araip.IWX72, Araip.1W4PN,
Araip.DR6QY, Araip.A0J3U, Araip.ZT4VH, Araip.N5FE3, Araip.ADR3S, Araip.N172F, Araip.3U6QN, Araip.5X628, Araip.UFD3P, Araip.KV5EI, Araip.TI4SH, Araip.J9Q6I, Araip.FIM7V, Araip.DW1N3, Araip.68XIP, Araip.7J18V, Araip.FZB91, Araip.L2NQZ, Araip.IYZ3X, Araip.B514W, Araip.W2VAK, Araip.JQE1P, Araip.BJ0L7, Araip.97DPQ, Araip.9B7I5,
Araip.EZV82, Araip.333AM, Araip.P7KNJ, Araip.QHS2D, Araip.NA763, Araip.KBI5C, Araip.P8417, Araip.R3DY7, Araip.I20BV, Araip.N9KRJ, Araip.JIU2X, Araip.JG351, Araip.7B8P4, Araip.GT9V5, Araip.SCI41, Araip.V8DKH, Araip.QV23I, Araip.YM74H, Araip.35BLU, Araip.VG1UA, Araip.1J0Y8, Araip.F11A4, Araip.C95P2, Araip.80D5A, Araip.Q821H,
Araip.I5AXB, Araip.LV73G, Araip.P8ABP, Araip.X7LJN, Araip.BG45W, Araip.B4VYR, Araip.S1MYM, Araip.NN0C8, Araip.T71G3, Araip.93W5W, Araip.EHI93, Araip.0JY1B, Araip.Z68JT, Araip.5R68H, Araip.NL0PP, Araip.LS2N9, Araip.EZS2B, Araip.I0RMF, Araip.TE7IZ, Araip.TZ07I, Araip.H10B8, Araip.I5YGD, Araip.EBV1Y, Araip.WXG15, Araip.NH0MF,
Araip.98D08, Araip.Q6WTW, Araip.TYA8W, Araip.WVU2E, Araip.GH7ZH, Araip.TT0ZZ, Araip.BN9Y3, Araip.KQ9G3, Araip.J4JHJ, Araip.0299L, Araip.KAK5N, Araip.TD5YX, Araip.JM0LN, Araip.KA7I0, Araip.Z7RGG, Araip.05IYL, Araip.M37G9, Araip.5J0LW, Araip.FU2CT, Araip.8C5AK, Araip.KL306, Araip.3N98A, Araip.X60H2, Araip.CUS24, Araip.621Z6,
Araip.1H6HS, Araip.H07NM, Araip.P25KR, Araip.B1SJG, Araip.MJ04K, Araip.Q8K1J, Araip.9E22S, Araip.DQK56, Araip.A24H4, Araip.WX2SF, Araip.KK7TK, Araip.G2F04, Araip.XIH72, Araip.LJP3C, Araip.F3DCH, Araip.I3K8J, Araip.FRU70, Araip.VAV3K, Araip.MH15E, Araip.L3PRF, Araip.G3NMG, Araip.94FRW, Araip.A20X4, Araip.LH5A8, Araip.WSN9A,
Araip.73UEX, Araip.Z24EK, Araip.880AZ, Araip.QN5QK, Araip.WVV8T, Araip.UI2R0, Araip.II1CF, Araip.M7RY3, Araip.MM6Q1, Araip.3IF3A, Araip.3V1RA, Araip.PU2X3, Araip.1NP3M, Araip.9F1J3, Araip.N86EW, Araip.WH4SL, Araip.TLJ74, Araip.8RE9Y, Araip.XAE7K, Araip.1FE4I, Araip.2HK29, Araip.HX7MP, Araip.E735L, Araip.68P4Q, Araip.C44RC,
Araip.TVA39, Araip.77K0V, Araip.M6X0I, Araip.1D2TW, Araip.Q4WS8, Araip.V6LCQ, Araip.VAQ7X, Araip.00WVB, Araip.4GK3R, Araip.T7YS7, Araip.063PQ, Araip.8ZL0G, Araip.80INE, Araip.0301B, Araip.B2Q36, Araip.P34Y4, Araip.9K3A2, Araip.I482V, Araip.X5L3I, Araip.FGF62, Araip.L6F15, Araip.K8CUM, Araip.RD2P3, Araip.Y610F, Araip.X4AF7,
Araip.WXG8U, Araip.PCN2L, Araip.5W5KV, Araip.M3JCQ, Araip.8G13Q, Araip.0G3VW, Araip.46KUR, Araip.K8LNJ, Araip.T7KQ2, Araip.XXR93, Araip.Y8TVB, Araip.8H28J, Araip.1Z8CN, Araip.M4KG4, Araip.AZ4G5, Araip.YCV0F, Araip.FRL05, Araip.5Q9WF, Araip.3P203, Araip.0HM54, Araip.8H4WJ, Araip.K6U2B, Araip.03ZTM, Araip.CD6XJ, Araip.VEM9Q,
Araip.SA4MT, Araip.68IV5, Araip.HJX61, Araip.E0476, Araip.2TH8D, Araip.D0HHT, Araip.JA8PY, Araip.N2RZD, Araip.J1A84, Araip.S7H0U, Araip.PLB46, Araip.TCW30, Araip.HXE74, Araip.27R71, Araip.TUY4W, Araip.85XCQ, Araip.N0AEC, Araip.TL0ID, Araip.WQB90, Araip.QV6XS, Araip.GAR8H, Araip.A2E13, Araip.047SP, Araip.86TLU, Araip.PHI3S,
Araip.2IN55, Araip.DXW1K, Araip.IB6UN, Araip.2W5X5, Araip.DMC67, Araip.G0KQK, Araip.TLQ46, Araip.C1Y5Y, Araip.G5CUD, Araip.F7PFF, Araip.2BR22, Araip.35NZV, Araip.CF2W6, Araip.ZG58E, Araip.2S9Y0, Araip.B0DLA, Araip.LP6S7, Araip.YH6P9, Araip.32J5S, Araip.R6G70, Araip.TEC0X, Araip.M71XL, Araip.F1S86, Araip.W8E6Z, Araip.QT1N2,
Araip.4M4SY, Araip.228TY, Araip.AIR0F, Araip.L7H39, Araip.BD5AY, Araip.YUJ9A, Araip.7QQ9G, Araip.D5S7B, Araip.K8VA4, Araip.C9LX5, Araip.W3M1D, Araip.SZ7Q5, Araip.8J30Z, Araip.64JV0, Araip.RM2YY, Araip.5A2BY, Araip.NH7T4, Araip.NVE3R, Araip.PC4TT, Araip.F0NH9, Araip.KT6AN, Araip.M7N9C, Araip.MB2BC, Araip.E8195, Araip.E0GHH,
Araip.29WLV, Araip.X6SR4, Araip.CD3NC, Araip.N03NA, Araip.LT8HC, Araip.WLV74, Araip.IN2BA, Araip.EQQ7V, Araip.V3F71, Araip.VEX1J, Araip.P3PM2, Araip.0Q7KJ, Araip.VA9E3, Araip.B25L5, Araip.77APR, Araip.27LUR, Araip.F4BJ3, Araip.TSF8M, Araip.L9B8E, Araip.ACQ9Z, Araip.M7KM2, Araip.6I993, Araip.P41GP, Araip.7N0KQ, Araip.DJ12J,
Araip.B18UN, Araip.3R4ML, Araip.0X7YZ, Araip.T62CA, Araip.P2RKX, Araip.Q5TN5, Araip.ZQ4EG, Araip.YX11Q, Araip.U6BEL, Araip.QH04E, Araip.JG9W3, Araip.HN3IR, Araip.2GD50, Araip.71B39, Araip.6A689, Araip.DG62V, Araip.TP2V4, Araip.9PP86, Araip.I5NUF, Araip.Q5DB1, Araip.50GFR, Araip.FM06S, Araip.382P1, Araip.10CFZ, Araip.Z5PVT,
Araip.G7W3J, Araip.GS23E, Araip.U1V6F, Araip.6Y957, Araip.VVN2J, Araip.92SR5, Araip.JU3GD, Araip.3S8CW, Araip.J6E22, Araip.U162Z, Araip.EN1G0, Araip.C7BXY, Araip.4Y1GF, Araip.NP2NQ, Araip.LA6RB, Araip.44VI4, Araip.C50VT, Araip.DK6LV, Araip.6JS0Q, Araip.7BF42, Araip.15GFF, Araip.M39BZ, Araip.669GR, Araip.F87BT, Araip.PNT7C,
Araip.4FT86, Araip.71JLM, Araip.N1TUI, Araip.32JR1, Araip.T415X, Araip.HRR0E, Araip.GLN5F, Araip.3Z23C, Araip.52AKB, Araip.J0GG6, Araip.G8H3T, Araip.C84JH, Araip.1R6SZ, Araip.2B1MH, Araip.6GA0P, Araip.CRS0B, Araip.NWX5I, Araip.2Y1DD, Araip.4R068, Araip.GYV1E, Araip.SAW52, Araip.7H6AZ, Araip.1CD6X, Araip.R8E7I, Araip.Y3ST0,
Araip.BT3I1, Araip.291LW, Araip.E2EU7, Araip.UKG53, Araip.HIF1W, Araip.7FI09, Araip.BU7UI, Araip.N3NU2, Araip.H9VN9, Araip.573AX, Araip.40YD3, Araip.ND4MM, Araip.V8YPW, Araip.HC89W, Araip.34RAV, Araip.EI0W5, Araip.E0D6J, Araip.N12GY, Araip.PYL12, Araip.TK84U, Araip.2AZ3I, Araip.1VN1Z, Araip.4M7TT, Araip.BUD2P, Araip.C7I73,
Araip.B6F4A, Araip.PIP5Q, Araip.H5C9H, Araip.H591X, Araip.PF9C2, Araip.EY89K, Araip.PBL7E, Araip.RR1YI, Araip.U0MS2, Araip.0D3YW, Araip.JXH27, Araip.837R3, Araip.LU4T9, Araip.1A75R, Araip.LD5UC, Araip.I4SEA, Araip.VQ2MK, Araip.BE2FC, Araip.XWP9M, Araip.69F5Y, Araip.T0DDF, Araip.PW5R8, Araip.I85MC, Araip.LW3RY, Araip.5YW6Z,
Araip.MEG0S, Araip.88WRZ, Araip.WWW17, Araip.IP80G, Araip.W26IF, Araip.6PJ8B, Araip.S13M1, Araip.QS20R, Araip.MGF6M, Araip.I7KG4, Araip.I5LSS, Araip.5FU91, Araip.6T35D, Araip.FX9E5, Araip.3JF99, Araip.02MA2, Araip.U1PIY, Araip.J9YK7, Araip.AYS91, Araip.R54U3, Araip.8K2W2, Araip.PZ9H4, Araip.0AT6L, Araip.YD0N6, Araip.QU8Y1,
Araip.JJ8EG, Araip.RSK88, Araip.MG2XP, Araip.V3W18, Araip.P55C3, Araip.I0CDT, Araip.BE12P, Araip.WH3YP, Araip.01GT3, Araip.548KF, Araip.VBY9D, Araip.XA3FU, Araip.ZZ89Q, Araip.BT70H, Araip.NU3NI, Araip.GS86J, Araip.7L4UM, Araip.FZ5NH, Araip.2ZM4G, Araip.3UW0X, Araip.ZSU41, Araip.6L6QM, Araip.U8BRH, Araip.0C5SJ, Araip.64G4K,
Araip.GGP20, Araip.EHP25, Araip.W8TPV, Araip.DU9DL, Araip.17ZGZ, Araip.LQJ0X, Araip.9F9R6, Araip.S6QYA, Araip.E0DRL, Araip.GX6F6, Araip.4L6ND, Araip.14LAB, Araip.287MP, Araip.3JL07, Araip.K9VA5, Araip.3KL67, Araip.728KK, Araip.V5FD4, Araip.3S1SV, Araip.JQ1G2, Araip.GT3TW, Araip.3MQ5C, Araip.TQ8BT, Araip.U6D2Q, Araip.57NE6,
Araip.L8JW9, Araip.DZ3W8, Araip.D3EYV, Araip.W2FAF, Araip.M1QBQ, Araip.A4F7W, Araip.ZD7NF, Araip.55BM4, Araip.E24Q0, Araip.56KW8, Araip.7LQ31, Araip.IBQ2J, Araip.HUP8L, Araip.ZD7HE, Araip.L6TRH, Araip.MFJ49, Araip.PK9UC, Araip.N09DG, Araip.FJ1PB, Araip.EP35E, Araip.3LB5A, Araip.0IL8D, Araip.GF77Z, Araip.9AQ67, Araip.GD3XI,
Araip.P91HW, Araip.JK6BJ, Araip.YN96J, Araip.H2KJU, Araip.0X7ZE, Araip.10CHR, Araip.K266S, Araip.125MX, Araip.VXN6M, Araip.G3FGY, Araip.09JM8, Araip.H26KE, Araip.5M5DL, Araip.DL3JN, Araip.JI3BD, Araip.B9WZY, Araip.7JJ4S, Araip.F8CEG, Araip.JZ9DY, Araip.87I2H, Araip.7L672, Araip.M13HY, Araip.6D2CF, Araip.76FEY, Araip.56LLN,
Araip.W6UPY, Araip.XXV1L, Araip.RYN1Z, Araip.I07ZK, Araip.9D0ML, Araip.F2QIR, Araip.M8Y4Z, Araip.01HLY, Araip.B5KKJ, Araip.G4FYK, Araip.D2TMU, Araip.C1YUH, Araip.IG14N, Araip.K8M2V, Araip.SHF9D, Araip.VJ1G3, Araip.ILI3K, Araip.YI4UQ, Araip.60BTA, Araip.S7MAI, Araip.HWR4Z, Araip.9D340, Araip.7C8I1, Araip.H6IA7, Araip.DP8P7,
Araip.TYP36, Araip.2IE0W, Araip.G4BMM, Araip.M5UI9, Araip.021VS, Araip.FY8VC, Araip.4J7S7, Araip.5ZJ1R, Araip.Z3AEH, Araip.ZW87C, Araip.W694W, Araip.E8BV0, Araip.JSE66, Araip.36HY2, Araip.4P0CL, Araip.KK7VF, Araip.WHL2U, Araip.C9FAB, Araip.YTI05, Araip.PM5UM, Araip.BT19G, Araip.SK7LI, Araip.SB6JF, Araip.G2BER, Araip.ZPC3N,
Araip.Z61A6, Araip.H5K5M, Araip.814ZT, Araip.YZ09I, Araip.5PB4V, Araip.RQ18Z, Araip.S4AAY, Araip.59XJS, Araip.0Y7IG, Araip.D3SGH, Araip.KVR5X, Araip.F9I8B, Araip.KS22Y, Araip.1V89E, Araip.7X36U, Araip.W6M4V, Araip.Y3GD9, Araip.P5QZT, Araip.FM2BB, Araip.Z9NWY, Araip.G9DTW, Araip.W5A5B, Araip.6Y0I9, Araip.DCT9V, Araip.B12AK,
Araip.2J2GG, Araip.ZB86A, Araip.MV0VM, Araip.L8C4N, Araip.50XHI, Araip.CC2EP, Araip.ZV82A, Araip.T1NKW, Araip.31NKT, Araip.R0NMW, Araip.4D7WA, Araip.62AFJ, Araip.E6A3D, Araip.HXR08, Araip.EMV9L, Araip.LK7AJ, Araip.SDE8S, Araip.3Y9L4, Araip.DH7HI, Araip.664WZ, Araip.9NM67, Araip.E0NLC, Araip.C9KG4, Araip.Y2SWW, Araip.6F677,
Araip.7A0S5, Araip.2Q1YJ, Araip.SS2UD, Araip.7SE58, Araip.S3ANE, Araip.6NE33, Araip.RCN2M, Araip.9JQ7E, Araip.60R7H, Araip.0UD5D, Araip.D9SLZ, Araip.G7GBL, Araip.Q9692, Araip.66P00, Araip.V0N49, Araip.8IF0M, Araip.7IS7K, Araip.KDR9B, Araip.X8MMD, Araip.BE81Z, Araip.W7FB6, Araip.18EPK, Araip.VC1PN, Araip.FB49I, Araip.CN2P9,
Araip.J4GGV, Araip.7C42G, Araip.QX18T, Araip.88TVT, Araip.E4AII, Araip.Y894W, Araip.XJ0X7, Araip.FHK85, Araip.57L8E, Araip.ZQG8F, Araip.F6TG6, Araip.8B7U9, Araip.YW6X3, Araip.J8ITN, Araip.V4FS2, Araip.7YB9B, Araip.I4KCL, Araip.LD7VD, Araip.3JG16, Araip.71E8A, Araip.6GF41, Araip.X47DC, Araip.B8VKR, Araip.LZ3BL, Araip.V6KY8
